alpha-Linolenic acid metabolism - Acaryochloris marina
KEGG pathway amr00592
Organism: Acaryochloris marina (Prokaryotes > Bacteria > Cyanobacteriota > Acaryochloris)
Derived from the reference map by orthology, which does not show that the pathway is active here.
Class: Metabolism > Lipid metabolism

Reactions
- 3-Oxo-OPC8-CoA => OPC6-CoA. OPC6-CoA + Acetyl-CoA <=> CoA + 3-Oxo-OPC8-CoA (R07891, EC 2.3.1.16). Catalysed by acetyl-CoA acyltransferase: AM1_2149.
- 3-Oxo-OPC6-CoA => OPC4-CoA. OPC4-CoA + Acetyl-CoA <=> CoA + 3-Oxo-OPC6-CoA (R07895, EC 2.3.1.16). Catalysed by acetyl-CoA acyltransferase: AM1_2149.
- 3-Oxo-OPC4-CoA => (+)-7-Isojasmonic acid CoA. (+)-7-Isojasmonic acid CoA + Acetyl-CoA <=> CoA + 3-Oxo-OPC4-CoA (R07899, EC 2.3.1.16). Catalysed by acetyl-CoA acyltransferase: AM1_2149.
